Nitrotoluene degradation - Xylanimonas allomyrinae
KEGG pathway xyl00633
Organism: Xylanimonas allomyrinae (Prokaryotes > Bacteria > Actinomycetota > Xylanimonas)
Genes are placed on KEGG's reference pathway by orthology. The organism may not use every step.
Only part of this genome's gene assignments is listed here.
Class: Metabolism > Xenobiotics biodegradation and metabolism

## Reactions
2,4-Diamino-6-nitrotoluene <=> 2,4-Diamino-6-hydroxylaminotoluene (R08034, EC 1.12.99.6). Catalysed by hydrogenase large subunit: ET495_13990; hydrogenase small subunit: ET495_13995.
